UMP biosynthesis via salvage pathway in Vagococcus teuberi

Class: Pyrimidine metabolism. Proteins placed by automatic annotation (unreviewed entries).

Sub-pathway: UMP from uracil
Step 1 of 1: uracil phosphoribosyltransferase (EC 2.4.2.9). Genes: upp (BHY08_07160, A0A1J0A6R5)
  UMP + diphosphate = 5-phospho-alpha-D-ribose 1-diphosphate + uracil [RHEA:13017]

Sub-pathway: UMP from uridine
Step 1 of 1: uridine/cytidine kinase (EC 2.7.1.48). Genes: udk (BHY08_06800, A0A1J0A6M1)
  cytidine + ATP = CMP + ADP + H(+) [RHEA:24674]
  uridine + ATP = UMP + ADP + H(+) [RHEA:16825]
